L-proline biosynthesis in Hydatigera taeniaeformis

Class: Amino-acid biosynthesis. Proteins placed by automatic annotation (unreviewed entries).

Sub-pathway: L-glutamate 5-semialdehyde from L-ornithine
Step 1 of 1: ornithine aminotransferase (EC 2.6.1.13). Genes: TTAC_LOCUS2873 (A0A0R3WQ48)
  a 2-oxocarboxylate + L-ornithine = L-glutamate 5-semialdehyde + an L-alpha-amino acid [RHEA:13877]

Not placed at a step:
Other members. Genes: TTAC_LOCUS927 (A0A0R3WJR3)
